L-methionine biosynthesis via de novo pathway in Xenorhabdus cabanillasii

Class: Amino-acid biosynthesis. Proteins placed by automatic annotation (unreviewed entries).

Sub-pathway: L-homoserine from L-aspartate
Step 1 of 3: aspartate kinase (EC 2.7.2.4). Genes: BDD26_0920 (A0A3D9UD53)
  L-aspartate + ATP = 4-phospho-L-aspartate + ADP [RHEA:23776]
Step 1 of 3: aspartate kinase (EC 2.7.2.4); homoserine dehydrogenase (EC 1.1.1.3). Genes: BDD26_0775 (A0A3D9UAF7), BDD26_0179 (A0A3D9UI48)
  L-aspartate + ATP = 4-phospho-L-aspartate + ADP [RHEA:23776]
  L-homoserine + NAD(+) = L-aspartate 4-semialdehyde + NADH + H(+) [RHEA:15757]
  L-homoserine + NADP(+) = L-aspartate 4-semialdehyde + NADPH + H(+) [RHEA:15761]
Step 2 of 3: aspartate-semialdehyde dehydrogenase (EC 1.2.1.11). Genes: asd (BDD26_0051, A0A3D9UCB9)
  L-aspartate 4-semialdehyde + phosphate + NADP(+) = 4-phospho-L-aspartate + NADPH + H(+) [RHEA:24284]

Sub-pathway: L-methionine from L-homocysteine (MetE route)
Step 1 of 1: 5-methyltetrahydropteroyltriglutamate--homocysteine S-methyltransferase (EC 2.1.1.14). Genes: metE (BDD26_1812, A0A3D9UCX9)
  5-methyltetrahydropteroyltri-L-glutamate + L-homocysteine = tetrahydropteroyltri-L-glutamate + L-methionine [RHEA:21196]

Sub-pathway: O-succinyl-L-homoserine from L-homoserine
Step 1 of 1: homoserine O-succinyltransferase (EC 2.3.1.46). Genes: metAS (BDD26_0912, A0A3D9UAJ3)
  L-homoserine + succinyl-CoA = O-succinyl-L-homoserine + CoA [RHEA:22008]
